One subsystem of EMBL GEMs Megasphaera cerevisiae DSM 20462, a genome-scale metabolic model of Megasphaera cerevisiae DSM 20462: 3 reactions and 3 genes.
The model file names no subsystems; reactions are grouped by the subsystem or pathway that their identifiers have in BiGG, VMH, KEGG or MetaCyc, so a group may be only a fragment of its pathway.

reaction | equation | compartment | EC | gene rule | PMID
Glycolate oxidase | Glycolate + O2 => Glyoxylate + Hydrogen peroxide | cytosol | 1.1.3.15 | B5D51_RS03970 or B5D51_RS11855 | -
Glyoxylate dehydrogenase | Glyoxylate + H2O + O2 => H+ + Hydrogen peroxide + Oxalate | cytosol | 1.2.3.5 | - | -
Serine-glyoxilate aminotransferase | Glyoxylate + L-Serine <=> Glycine + Hydroxypyruvate | cytosol | 2.6.1.45 | phnW | -

Subsystem: Glyoxylate and dicarboxylate metabolism